Organism: Tupaia belangeri chinensis. Proteins placed by automatic annotation (unreviewed entries).

Sub-pathway: UDP-alpha-D-glucuronate from UDP-alpha-D-glucose
Step 1 of 1: UDP-glucose 6-dehydrogenase (EC 1.1.1.22). Genes: TREES_T100003647 (L8Y630)
  UDP-alpha-D-glucose + 2 NAD(+) + H2O = UDP-alpha-D-glucuronate + 2 NADH + 3 H(+) [RHEA:23596]

Pathway: UDP-alpha-D-glucuronate biosynthesis (nucleotide-sugar biosynthesis) in Tupaia belangeri chinensis.
